Organism: Slackia heliotrinireducens DSM 20476, genome GCF_000023885.1 (Actinomycetota); 1 of 37 orthologous groups of one pathway present.

- YopM, Type III secretion system effector YopM, contains leucine-rich repeats (COG4886): SHEL_RS04210 (WP_012798015.1, 414 aa)
Not found in this genome: FlgN (COG3418), MltE (COG0741), LcrH (COG6021), LcrQ (COG6030), SctA (COG6009), SctB (COG6010), SctD (COG6011), SctE (COG5613), SctF (COG6012), SctG (COG3126), SctI (COG6013), SctJ (COG4669), SctK (COG6014), SctL (COG1317), SctN (COG1157), SctO (COG6015), SctP (COG6016), SctQ (COG1886), SctR (COG4790), SctS (COG4794), SctT (COG4791), SctU (COG4792), SctV (COG4789), SctW (COG6017), SycN (COG6023), TyeA (COG6024), YlqH (COG2257), YopE (COG6025), YopH (COG5599), YopP (COG6026), YopR (COG6028), YopT (COG6029), YscB (COG6020), YscE (COG6019), YscG (COG6018), YscX (COG6022)

Pathway or system: Type III secretion system.
